MapMan bin: Amino acid metabolism > biosynthesis > shikimate family > phenylalanine and tyrosine > prephenate aminotransferase (PPA-AT)
Species: Oryza sativa ssp. indica
Database: MapMan bin assignment (PLAZA 5.0)
Identifier: 4.1.5.2.2
Parent bin: Amino acid metabolism > biosynthesis > shikimate family > phenylalanine and tyrosine

Genes assigned to this bin (1):
- OsR498G0102417100.01
